L-threonine biosynthesis in Streptomyces violaceoruber

Class: Amino-acid biosynthesis. Proteins placed by automatic annotation (unreviewed entries).

Sub-pathway: L-threonine from L-aspartate
Step 1 of 5: aspartate kinase (EC 2.7.2.4). Genes: B1H20_15355 (A0A1V0UBI6)
  L-aspartate + ATP = 4-phospho-L-aspartate + ADP [RHEA:23776]
Step 2 of 5: aspartate-semialdehyde dehydrogenase (EC 1.2.1.11). Genes: asd (B1H20_10270, A0A1V0U9F0)
  L-aspartate 4-semialdehyde + phosphate + NADP(+) = 4-phospho-L-aspartate + NADPH + H(+) [RHEA:24284]
Step 3 of 5: homoserine dehydrogenase (EC 1.1.1.3). Genes: B1H20_25135 (A0A1V0UMI8)
  L-homoserine + NAD(+) = L-aspartate 4-semialdehyde + NADH + H(+) [RHEA:15757]
  L-homoserine + NADP(+) = L-aspartate 4-semialdehyde + NADPH + H(+) [RHEA:15761]
Step 4 of 5: homoserine kinase (EC 2.7.1.39). Genes: thrB (B1H20_25145, A0A1V0UGE5)
  L-homoserine + ATP = O-phospho-L-homoserine + ADP + H(+) [RHEA:13985]
Step 5 of 5: threonine synthase (EC 4.2.3.1). Genes: B1H20_25140 (A0A1V0UH69)
  O-phospho-L-homoserine + H2O = L-threonine + phosphate [RHEA:10840]
